Organism: Leersia perrieri
Source: PlantRegMap
Method: promoter scan with the factor's binding motif, no further support

Genes with the motif in their promoter (585):
LPERR09G16040, LPERR06G10700, LPERR09G10290, LPERR12G00930, LPERR02G23920, LPERR01G05030, LPERR12G14620, LPERR02G12890, LPERR06G20760, LPERR09G08620, LPERR07G14600, LPERR02G26280, LPERR08G20000, LPERR08G15890, LPERR12G08550, LPERR09G04560, LPERR04G07550, EPlLPEG00000000646, LPERR04G15520, LPERR08G19540, LPERR01G01660, LPERR01G13480, LPERR02G02780, LPERR08G13910, LPERR08G09090,
LPERR07G23620, LPERR07G15450, EPlLPEG00000000617, LPERR05G21060, LPERR05G07680, LPERR06G23540, LPERR11G07580, LPERR06G16120, LPERR08G11720, LPERR06G01650, LPERR07G03940, LPERR02G10540, LPERR03G02910, LPERR01G30460, LPERR03G22870, LPERR04G05370, LPERR12G03620, EPlLPEG00000000379, LPERR01G11020, LPERR12G16290, EPlLPEG00000001912, LPERR06G23510, LPERR02G17820, LPERR04G01640, LPERR05G19830,
LPERR09G02960, LPERR11G07390, LPERR12G06230, LPERR06G08570, LPERR11G19900, LPERR05G11800, LPERR02G17750, LPERR10G10200, LPERR06G08450, LPERR01G32530, LPERR02G12300, LPERR07G23780, LPERR02G25100, LPERR02G13620, LPERR09G00220, LPERR02G00080, LPERR03G08990, LPERR08G04490, LPERR02G06250, LPERR03G26540, LPERR01G05680, LPERR07G03160, LPERR09G13680, LPERR11G15170, LPERR02G04050,
LPERR06G15400, LPERR05G09860, EPlLPEG00000001231, LPERR01G10220, LPERR01G39470, LPERR04G26250, LPERR01G05130, LPERR06G18130, LPERR07G02080, LPERR01G28290, LPERR06G00860, LPERR01G30250, LPERR03G03900, LPERR01G36780, LPERR12G13860, LPERR08G00170, LPERR08G01250, LPERR12G13200, EPlLPEG00000001690, LPERR11G04650, LPERR07G18440, LPERR01G20930, LPERR07G12200, LPERR10G03580, LPERR11G12650,
LPERR11G02680, LPERR10G01900, LPERR03G17530, LPERR07G16840, LPERR06G02230, LPERR12G10920, LPERR03G19430, LPERR03G04650, LPERR01G00520, EPlLPEG00000000612, LPERR08G07960, EPlLPEG00000001876, LPERR06G21870, LPERR07G00650, LPERR11G08350, LPERR02G13560, LPERR11G01860, LPERR03G20280, LPERR01G07100, LPERR02G19370, LPERR12G10150, LPERR12G08490, LPERR08G05550, LPERR01G29810, LPERR01G05300,
LPERR01G11760, LPERR10G08740, LPERR03G28150, LPERR05G11430, LPERR10G03910, LPERR04G14340, LPERR01G22290, LPERR03G08810, LPERR01G00260, LPERR03G33230, LPERR07G00890, LPERR05G20380, LPERR11G11180, LPERR12G14390, LPERR02G22400, LPERR10G04460, LPERR10G11140, LPERR03G35200, LPERR10G03090, LPERR05G10880, EPlLPEG00000000013, LPERR12G15370, LPERR03G11180, LPERR05G18560, LPERR06G00570,
LPERR05G04070, LPERR12G04960, LPERR05G04130, EPlLPEG00000001589, LPERR03G08940, LPERR11G13660, LPERR02G06360, LPERR07G09130, LPERR04G06380, LPERR06G21060, LPERR09G01120, LPERR08G11200, LPERR12G09180, LPERR09G14550, LPERR01G32680, LPERR08G08000, LPERR04G24930, LPERR05G11250, LPERR06G20070, LPERR04G00580, LPERR04G19550, LPERR10G10970, LPERR04G06220, LPERR08G16690, LPERR10G03530,
LPERR08G03170, LPERR03G30920, LPERR07G15490, LPERR09G00120, LPERR01G16680, LPERR05G05330, LPERR12G05470, LPERR01G38690, LPERR10G03690, LPERR04G18420, LPERR04G09570, LPERR02G29540, LPERR05G12540, LPERR03G05300, LPERR09G03260, LPERR06G23360, LPERR10G14520, LPERR02G06120, LPERR05G19080, LPERR07G03090, LPERR01G35360, LPERR10G03490, EPlLPEG00000000796, LPERR01G01650, LPERR02G13330,
LPERR05G07540, LPERR07G09930, LPERR12G16630, LPERR10G04070, LPERR06G22970, EPlLPEG00000001542, LPERR12G07180, LPERR03G34950, LPERR03G31530, LPERR01G37490, LPERR12G01990, LPERR07G05770, LPERR01G21110, LPERR09G04160, LPERR03G29620, LPERR08G06020, LPERR03G17460, LPERR03G08330, LPERR08G06920, LPERR12G15980, LPERR02G23340, LPERR02G20100, LPERR06G08970, LPERR01G05440, LPERR08G01370,
LPERR02G13110, LPERR04G20240, LPERR01G00450, LPERR01G22910, LPERR01G21190, LPERR04G04320, LPERR03G18130, LPERR12G16300, LPERR03G00820, LPERR07G15980, LPERR12G14520, LPERR02G13660, LPERR02G11970, LPERR01G11670, LPERR10G12480, LPERR06G23250, LPERR08G08050, LPERR02G29680, LPERR07G21570, LPERR03G27060, EPlLPEG00000000613, LPERR03G20170, LPERR06G13370, LPERR02G21110, LPERR01G20020,
LPERR12G16800, LPERR02G06110, LPERR02G17080, LPERR08G18860, LPERR12G06090, LPERR03G03380, LPERR09G07760, LPERR11G17310, LPERR12G11630, LPERR04G24080, LPERR09G13130, LPERR03G20740, LPERR03G25770, LPERR05G08850, LPERR11G01670, LPERR03G24680, LPERR03G15710, LPERR02G17050, LPERR03G20610, LPERR07G18860, LPERR08G15070, LPERR01G18630, LPERR07G03560, LPERR01G06800, LPERR02G02050,
LPERR10G10230, LPERR02G04630, LPERR03G17000, LPERR03G35680, LPERR01G38110, LPERR03G25040, LPERR02G15950, LPERR08G11040, LPERR05G23280, LPERR04G00530, LPERR06G11150, LPERR05G15240, LPERR11G00410, LPERR06G11900, LPERR11G01870, LPERR02G09460, LPERR01G20380, LPERR08G05840, MCM7, LPERR08G02350, LPERR04G23070, LPERR05G00690, LPERR12G12840, LPERR03G05240, LPERR11G08020,
LPERR05G00910, LPERR01G00360, LPERR09G05020, EPlLPEG00000000131, LPERR02G24460, LPERR01G18320, LPERR06G09440, LPERR07G08410, LPERR07G01750, LPERR03G29160, LPERR01G10720, LPERR01G00460, LPERR12G05420, LPERR11G10890, LPERR08G16470, LPERR03G09060, LPERR11G17320, LPERR11G02420, LPERR03G20580, LPERR03G28950, LPERR01G33330, LPERR02G03910, LPERR07G22710, LPERR07G05570, LPERR07G02960,
LPERR03G30890, LPERR08G17230, LPERR10G02940, LPERR05G02670, LPERR09G03720, LPERR07G04680, LPERR10G12010, LPERR09G03060, LPERR12G15200, LPERR12G15950, LPERR07G18840, LPERR08G05830, LPERR06G15190, LPERR02G14470, LPERR01G10460, LPERR06G07260, LPERR08G07680, LPERR02G01330, LPERR06G06270, LPERR03G12790, LPERR01G36450, LPERR03G17160, LPERR02G00590, LPERR01G36350, LPERR05G17860,
LPERR07G20400, LPERR03G16810, LPERR10G12970, LPERR07G18510, LPERR03G28210, LPERR10G00230, LPERR04G14180, LPERR04G07670, LPERR02G20740, LPERR12G05840, LPERR06G10460, LPERR04G23350, LPERR01G35830, LPERR07G01760, LPERR08G18450, LPERR02G05430, LPERR10G00860, LPERR03G00120, LPERR04G04110, LPERR03G21510, LPERR12G13360, EPlLPEG00000001218, LPERR12G12290, LPERR08G06160, LPERR08G09650,
LPERR09G12720, LPERR03G22920, LPERR04G01550, LPERR04G00300, LPERR07G10980, LPERR07G01510, LPERR08G07790, LPERR03G12980, LPERR01G18720, LPERR03G35650, LPERR02G26750, LPERR07G01020, LPERR11G08790, LPERR01G23920, LPERR06G01480, LPERR02G14950, LPERR07G04310, LPERR02G17280, LPERR06G04150, LPERR02G10950, LIP1P, LPERR02G01820, LPERR01G20290, LPERR09G11690, LPERR07G09020,
EPlLPEG00000001467, LPERR01G01520, LPERR08G04890, LPERR03G00740, LPERR03G13510, LPERR05G07740, LPERR06G01230, LPERR12G03470, LPERR04G06980, LPERR04G24800, LPERR05G01200, LPERR11G15260, LPERR09G06700, LPERR04G05150, LPERR04G01520, LPERR11G13870, LPERR01G37590, LPERR04G13900, LPERR08G05160, LPERR10G03900, LPERR11G02610, LPERR11G11740, LPERR12G03870, LPERR01G40250, LPERR02G30650,
LPERR11G04020, LPERR03G25820, LPERR11G02130, LPERR02G01490, LPERR01G19660, LPERR11G09760, LPERR01G13320, LPERR11G14220, LPERR12G05460, LPERR03G10460, LPERR06G15660, LPERR12G01470, LPERR12G03270, LPERR09G10480, LPERR03G01170, LPERR01G20730, LPERR04G03950, LPERR02G03900, LPERR08G15880, LPERR01G21620, LPERR05G19070, LPERR03G17050, LPERR02G11170, LPERR10G03370, LPERR03G12800,
LPERR10G15450, LPERR09G03400, LPERR12G06530, LPERR11G20110, LPERR03G22880, LPERR09G03390, LPERR07G02910, LPERR03G30330, LPERR10G05160, LPERR01G01050, LPERR12G16790, LPERR02G28530, LPERR07G13000, LPERR02G08060, LPERR12G02390, LPERR12G13290, EPlLPEG00000001147, LPERR09G01710, LPERR03G16760, LPERR05G20930, LPERR01G04230, LPERR04G12130, LPERR03G33140, LPERR03G21380, LPERR01G34060,
LPERR09G10620, LPERR05G06410, LPERR01G39400, LPERR09G11640, LPERR09G11240, LPERR04G22200, LPERR05G01530, LPERR07G10840, LPERR05G10380, LPERR05G23560, LPERR03G34110, LPERR04G20230, LPERR05G12320, LPERR03G00980, LPERR07G18250, LPERR08G04990, LPERR12G10900, LPERR12G01840, LPERR03G14160, LPERR07G06150, LPERR09G08450, LPERR01G02890, LPERR03G19820, LPERR01G29180, LPERR05G11680,
LPERR10G07130, LPERR01G21770, LPERR03G34870, LPERR03G12600, LPERR12G16030, LPERR06G14220, LPERR02G28350, LPERR01G39390, EPlLPEG00000000243, LPERR06G09390, LPERR03G20590, LPERR09G13320, LPERR12G01760, LPERR02G04850, LPERR09G09210, LPERR03G26560, EPlLPEG00000000219, LPERR10G02460, LPERR08G17290, EPlLPEG00000000702, LPERR08G11050, LPERR07G01720, LPERR08G01410, LPERR07G07700, LPERR12G16680,
LPERR10G01470, LPERR07G04110, LPERR11G12550, LPERR02G29420, LPERR02G19480, LPERR01G26480, LPERR01G35310, LPERR01G04070, LPERR06G00050, LPERR10G01790, LPERR03G28140, LPERR10G10690, LPERR05G14650, LPERR08G17770, LPERR07G16920, LPERR05G06630, LPERR04G15610, LPERR08G18770, LPERR10G07320, LPERR07G05320, LPERR10G13620, LPERR05G15720, LPERR04G02440, LPERR02G03750, LPERR02G19780,
LPERR04G02550, LPERR05G04190, LPERR08G05210, LPERR03G30370, LPERR02G24210, LPERR08G10930, LPERR08G08660, LPERR09G05270, LPERR12G06300, LPERR07G18970, LPERR05G05790, LPERR05G12050, LPERR08G01260, LPERR04G22600, LPERR02G19550, LPERR01G30470, LPERR03G16170, LPERR08G07730, LPERR06G02140, LPERR01G24270, LPERR07G05110, LPERR07G09660, LPERR11G00340, LPERR10G13510, LPERR08G01360,
LPERR02G01930, LPERR08G12880, LPERR05G10520, LPERR02G17700, EPlLPEG00000001563, LPERR10G03750, LPERR04G08650, LPERR08G20540, LPERR11G14660, LPERR01G23950

Regulon: LPERR02G20990 targets
